RNA processing > RNA 5'-end capping > CBP80-CBP20 mRNA Cap-Binding complex (CBC) > component CBP20
Brachypodium distachyon, MapMan bin assignment (PLAZA 5.0)

Identifier: 16.1.3.2
Parent bin: RNA processing > RNA 5'-end capping > CBP80-CBP20 mRNA Cap-Binding complex (CBC)

Genes assigned to this bin (1):
- LOC100823085 (nuclear cap-binding protein subunit 2)
